Pathway: Neuroactive ligand-receptor interaction - Ostrinia furnacalis (Asian corn borer)
KEGG pathway ofu04080
Organism: Ostrinia furnacalis (Asian corn borer) (Eukaryotes > Animals > Insects > Lepidoptera)
The steps and any description are KEGG's general ones. This genome's genes are matched to them by orthology.
Class: Environmental Information Processing > Signaling molecules and interaction

Interactions and regulation (reference wiring, genes placed by orthology)
Acetylcholine activates mAChR-B/mAChR-C/114365111 [CHRM3].
Dopamine activates Dopr1/Dopr2/114355468 [DRD2].
Calcitonin activates NGR-B3/Dh31-R.
N-Acetylaspartylglutamate activates Nmdar1/Nmdar2/114351619 [GRIN3A].
4-Aminobutanoate activates rdl1 group (rdl1, Lcch3, 114361148 [GABRA], 114352713 [GABRB]).
Acetylcholine activates nAChRa9.
Serotonin activates Ser-4 group (Ser-4, 114351283 [HTR1], 114357025 [HTR1], 114351035 [HTR2], 5-HT2A, 114366686 [HTR7]).
L-Glutamate activates Nmdar1 group (Nmdar1, Nmdar2, 114352704 [GRIA3], 114351619 [GRIN3A]).
L-Aspartate activates Nmdar1 group.
L-Cysteate activates Nmdar1 group.
L-Homocysteic acid activates Nmdar1 group.
NPF2 activates Mtnr.
Gpa2/GPB5 activates 114352213 [TSHR].
Glycine activates pHCl-1.
beta-Alanine activates pHCl-1.
Taurine activates pHCl-1.
Bombesin activates NGR-A14/NGR-A15.
Porphyrin activates 114366312 [TSPO]/114366314 [TSPO].
Adenosine activates AdoR.
4-Aminobutanoate activates GABA-B-R3/GABA-B-R1/GABA-B-R2.
Progesterone activates Pgrmc2/114366343 [PGRMC1_2].
Progesterone activates Pgrmc2/114366343 [PGRMC1_2].

Genes
mAChR-B (114359412): muscarinic acetylcholine receptor gar-2 [K04131]
114365111: muscarinic acetylcholine receptor DM1-like [K04131]
mAChR-C (114363675): 5-hydroxytryptamine receptor 1A [K04134]
Dopr1 (114359956): dopamine receptor 1-like [K04144]
114355468: dopamine D2-like receptor [K04145]
Dopr2 (114366609): dopamine receptor 2-like [K04148]
114351283: dopamine receptor 2-like isoform X1 [K04153]
Ser-4 (114355538): 5-hydroxytryptamine receptor isoform X1 [K04153]
114357025: 5-hydroxytryptamine receptor [K04153]
114351035: alpha-2B adrenergic receptor-like isoform X1 [K04157]
5-HT2A (114366405): alpha-1D adrenergic receptor [K04157]
114366686: 5-hydroxytryptamine receptor 1-like [K04163]
NGR-A14 (114360514): neuropeptide CCHamide-2 receptor-like [K04170]
NGR-A15 (114363609): orexin receptor type 2-like [K04170]
NGR-A9 (114353538): cholecystokinin receptor type A-like [K04194]
NGR-A25 (114360393): neuropeptides capa receptor-like [K05052]
114361614: P2Y purinoceptor 3-like [K05052]
114361630: neuropeptides capa receptor-like isoform X1 [K05052]
114361651: pyrokinin-1 receptor-like [K05052]
Dhr-1 (114361960): pyrokinin-1 receptor-like isoform X1 [K05052]
Pbanr (114363447): pyrokinin-1 receptor-like [K05052]
NGR-A2 (114361964): pyrokinin-1 receptor-like [K05053]
BomSIFR (114353422): neuropeptide SIFamide receptor-like [K08375]
NGR-A12 (114355905): neuropeptide FF receptor 1-like [K08375]
NGR-A35 (114358426): neuropeptide FF receptor 2-like [K08375]
NGR-A26 (114353083): cardioacceleratory peptide receptor-like isoform X1 [K08376]
NGR-A30 (114362173): cardioacceleratory peptide receptor-like [K08376]
NPF2 (114352527): uncharacterized protein LOC114352527 [K05233]
Mtnr (114350394): histamine H2 receptor-like [K04205]
NGR-A5 (114352001): orexin receptor type 1-like [K04239]
114355994: orexin receptor type 1-like [K04239]
NGR-A24 (114350886): tachykinin-like peptides receptor 99D [K04224]
114352842: tachykinin-like peptides receptor 86C [K04224]
114357241: tachykinin-like peptides receptor 99D [K04224]
NGR-A33 (114365273): tachykinin-like peptides receptor 86C [K04224]
114350616: trypsin, alkaline B-like [K01312; EC 3.4.21.4]
114350794: trypsin-5-like [K01312; EC 3.4.21.4]
114351451: trypsin, alkaline B-like [K01312; EC 3.4.21.4]
114351937: trypsin, alkaline C-like [K01312; EC 3.4.21.4]
114351938: trypsin, alkaline C-like isoform X1 [K01312; EC 3.4.21.4]
114351939: trypsin, alkaline C-like [K01312; EC 3.4.21.4]
114351942: trypsin, alkaline B-like [K01312; EC 3.4.21.4]
114351943: trypsin CFT-1-like [K01312; EC 3.4.21.4]
114352259: trypsin, alkaline B-like [K01312; EC 3.4.21.4]
114352626: vitellin-degrading protease-like [K01312; EC 3.4.21.4]
114352650: vitellin-degrading protease-like [K01312; EC 3.4.21.4]
114352651: vitellin-degrading protease-like [K01312; EC 3.4.21.4]
114354596: trypsin-4-like [K01312; EC 3.4.21.4]
114354716: trypsin beta-like [K01312; EC 3.4.21.4]
114355441: trypsin, alkaline C-like [K01312; EC 3.4.21.4]
114355442: trypsin, alkaline A-like [K01312; EC 3.4.21.4]
114355467: trypsin, alkaline C-like [K01312; EC 3.4.21.4]
114361047: trypsin-like [K01312; EC 3.4.21.4]
114363650: trypsin-3-like [K01312; EC 3.4.21.4]
114364003: trypsin alpha-3-like [K01312; EC 3.4.21.4]
114364795: trypsin-4-like [K01312; EC 3.4.21.4]
114365057: trypsin, alkaline C-like [K01312; EC 3.4.21.4]
114366773: trypsin, alkaline C-like [K01312; EC 3.4.21.4]
Gpa2 (114363022): thyrostimulin alpha-2 subunit [K25483]
GPB5 (114354186): thyrostimulin beta-5 subunit isoform X1 [K25484]
114352213: follicle-stimulating hormone receptor-like [K04249]
AdoR (114354094): adenosine receptor A2b-like [K04266]
114361221: gonadotropin-releasing hormone II receptor-like [K04280]
NGR-B3 (114357030): uncharacterized protein LOC114357030 [K04577]
Dh31-R (114366701): calcitonin gene-related peptide type 1 receptor isoform X1 [K04577]
Dh44-R2 (114363887): diuretic hormone receptor isoform X1 [K04578]
GABA-B-R3 (114353997): gamma-aminobutyric acid type B receptor subunit 2 [K04615]
GABA-B-R1 (114360076): gamma-aminobutyric acid type B receptor subunit 1 isoform X1 [K04615]
GABA-B-R2 (114361359): gamma-aminobutyric acid type B receptor subunit 2 [K04615]
Nmdar1 (114366603): glutamate [NMDA] receptor subunit 1 [K05208]
Nmdar2 (114364179): glutamate receptor ionotropic, NMDA 2B [K05210]
114351619: uncharacterized protein LOC114351619 isoform X1 [K05213]
114361148: gamma-aminobutyric acid receptor alpha-like [K05175]
114352713: gamma-aminobutyric acid receptor subunit beta-like [K05181]
rdl1 (114352725): gamma-aminobutyric acid receptor subunit beta-like isoform X1 [K05181]
Lcch3 (114361145): gamma-aminobutyric acid receptor subunit beta-like [K05181]
nAChRa9 (114356852): acetylcholine receptor subunit alpha-L1-like [K04811]
114352704: glutamate receptor 1-like [K05199]
pHCl-1 (114363961): glutamate-gated chloride channel isoform X1 [K05195]
114366312: translocator protein-like isoform X1 [K05770]
114366314: translocator protein-like isoform X1 [K05770]
Pgrmc2 (114364071): membrane-associated progesterone receptor component 1-like [K17278]
114366343: membrane-associated progesterone receptor component 1-like [K17278]
